MapMan bin: Protein translocation > chloroplast > thylakoid membrane SRP insertion system > membrane insertase (ALB3/ALB4)
Species: Acer truncatum
Database: MapMan bin assignment (PLAZA 5.0)
Identifier: 23.1.7.5
Parent bin: Protein translocation > chloroplast > thylakoid membrane SRP insertion system

Genes assigned to this bin (2):
- Atru.chr3.3849
- Atru.chr11.2198
